Organism: Solanum lycopersicum
Source: MapMan bin assignment (PLAZA 5.0)

Subgroup 1 (1):
LOC101265797

MapMan bin: Protein modification > glycosylation > C-linked glycosylation
Identifier: 18.1.3
Parent bin: Protein modification > glycosylation
Child terms with annotated genes: Protein modification > glycosylation > C-linked glycosylation > C-glucosyltransferase (CGT) (1)
